# Mismatch repair - Salvia splendens (scarlet sage)
KEGG pathway sspl03430
Organism: Salvia splendens (scarlet sage) (Eukaryotes > Plants > Eudicots > Mint family)
Derived from the reference map by orthology, which does not show that the pathway is active here.
Class: Genetic Information Processing > Replication and repair

DNA mismatch repair (MMR) is a highly conserved biological pathway that plays a key role in maintaining genomic stability. MMR corrects DNA mismatches generated during DNA replication, thereby preventing mutations from becoming permanent in dividing cells. MMR also suppresses homologous recombination and was recently shown to play a role in DNA damage signaling. Defects in MMR are associated with genome-wide instability, predisposition to certain types of cancer including HNPCC, resistance to certain chemotherapeutic agents, and abnormalities in meiosis and sterility in mammalian systems. The Escherichia coli MMR pathway has been extensively studied and is well characterized. In E. coli, the mismatch-activated MutS-MutL-ATP complex licenses MutH to incise the nearest unmethylated GATC sequence. UvrD and an exonuclease generate a gap. This gap is filled by pol III and DNA ligase. The GATC sites are then methylated by Dam. Several human MMR proteins have been identified based on their homology to E. coli MMR proteins. These include human homologs of MutS and MutL. Although E. coli MutS and MutL proteins are homodimers, human MutS and MutL homologs are heterodimers. The role of hemimethylated dGATC sites as a signal for strand discrimination is not conserved from E. coli to human. Human MMR is presumed to be nick-directed in vivo, and is thought to discriminate daughter and template strands using a strand-specific nick.

## Genes
* 121766531: DNA polymerase delta catalytic subunit-like [K02327; EC 2.7.7.7]
* 121759968: DNA polymerase delta subunit 2 [K02328]
* 121766161: DNA polymerase delta subunit 2 [K02328]
* 121741876: single-strand DNA-binding protein [K03111]
* 121745538: single-strand DNA-binding protein [K03111]
* 121772609: single-strand DNA-binding protein [K03111]
* 121791976: single-strand DNA-binding protein [K03111]
* 121768047: DNA polymerase delta subunit 3 [K03504]
* 121771849: DNA polymerase delta subunit 3 [K03504]
* 121775304: DNA polymerase delta subunit 3 [K03504]
* 121776262: DNA polymerase delta subunit 3 [K03504]
* 121789964: DNA polymerase delta subunit 4 [K03505]
* 121790241: DNA polymerase delta subunit 4 [K03505]
* 121805731: DNA polymerase delta subunit 4 [K03505]
* 121806628: DNA polymerase delta subunit 4 [K03505]
* 121745101: proliferating cell nuclear antigen [K04802]
* 121759909: proliferating cell nuclear antigen [K04802]
* 121763360: proliferating cell nuclear antigen [K04802]
* 121811030: proliferating cell nuclear antigen [K04802]
* 121774084: DNA mismatch repair protein MutS2 [K07456]
* 121747868: replication factor A1 [K07466]
* 121749790: replication factor A1 [K07466]
* 121750358: replication factor A1 [K07466]
* 121759960: replication factor A1 [K07466]
* 121766138: replication factor A1 [K07466]
* 121780389: replication factor A1 [K07466]
* 121780698: replication factor A1 [K07466]
* 121787092: replication factor A1 [K07466]
* 121778099: DNA mismatch repair protein MLH1 [K08734]
* 121781978: DNA mismatch repair protein MLH1 [K08734]
* 121746533: DNA mismatch repair protein MSH2 [K08735]
* MSH3 (121746754): DNA mismatch repair protein MSH3 [K08736]
* 121744402: DNA mismatch repair protein MSH6-like isoform X1 [K08737]
* MLH3 (121787499): DNA mismatch repair protein MLH3 [K08739]
* 121747363: replication factor A2 [K10739]
* 121750491: replication factor A2 [K10739]
* 121805785: replication factor A2 [K10739]
* 121809895: replication factor A2 [K10739]
* 121747779: replication factor A3 [K10740]
* 121770290: replication factor A3 [K10740]
* 121799158: replication factor A3 [K10740]
* 121742703: DNA ligase 1-like [K10747; EC 6.5.1.1, 6.5.1.6, 6.5.1.7]
* 121746080: DNA ligase 1-like [K10747; EC 6.5.1.1, 6.5.1.6, 6.5.1.7]
* RFC1 (121742334): replication factor C subunit 1 [K10754]
* 121744764: replication factor C subunit 1 [K10754]
* 121756199: replication factor C subunit 2 [K10755]
* 121756419: replication factor C subunit 2-like [K10755]
* 121759131: replication factor C subunit 2 isoform X1 [K10755]
* 121768507: replication factor C subunit 2-like [K10755]
* 121774336: replication factor C subunit 2-like [K10755]
* 121778291: replication factor C subunit 2-like [K10755]
* 121780547: replication factor C subunit 2-like [K10755]
* 121811138: replication factor C subunit 2-like [K10755]
* 121761379: uncharacterized protein LOC121761379 [K10756]
* 121761828: probable replication factor C subunit 3 isoform X1 [K10756]
* 121764288: replication factor C subunit 3-like [K10756]
* 121765257: replication factor C subunit 3-like [K10756]
* 121768262: replication factor C subunit 3-like [K10756]
* 121778085: replication factor C subunit 5-like [K10756]
* 121780569: replication factor C subunit 3-like [K10756]
* 121791744: replication factor C subunit 3 [K10756]
* 121795779: replication factor C subunit 3-like [K10756]
* 121799450: replication factor C subunit 3-like [K10756]
* 121804394: cyclin-dependent kinase 12-like isoform X1 [K10756]
* 121781072: DNA mismatch repair protein PMS2 [K10858]
